A KEGG organism pathway
Organism: Tupaia chinensis (Chinese tree shrew) (Eukaryotes > Animals > Mammals > Scandentia)
Genes are placed on KEGG's reference pathway by orthology. The organism may not use every step.

## Reaction sequence 1
(1) L-Glutamate => gamma-L-Glutamyl-L-cysteine. ATP + L-Glutamate + L-Cysteine <=> ADP + Orthophosphate + gamma-L-Glutamyl-L-cysteine (R00894, EC 6.3.2.2). Catalysed by glutamate---cysteine ligase catalytic subunit: GCLC (102475503); glutamate---cysteine ligase regulatory subunit: GCLM (102494891).
(2) gamma-L-Glutamyl-L-cysteine => Glutathione. ATP + gamma-L-Glutamyl-L-cysteine + Glycine <=> ADP + Orthophosphate + Glutathione (R00497, EC 6.3.2.3). Catalysed by glutathione synthase: GSS (102498701).

## Further reactions
* gamma-L-Glutamyl-L-cysteine => L-Cysteine + 5-Oxoproline. gamma-L-Glutamyl-L-cysteine <=> 5-Oxoproline + L-Cysteine (R02743, EC 4.3.2.9). Catalysed by gamma-glutamylcyclotransferase: GGCT (102497631).
* 5-Oxoproline => L-Glutamate. ATP + 5-Oxoproline + 2 H2O <=> ADP + Orthophosphate + L-Glutamate (R00251, EC 3.5.2.9). Catalysed by 5-oxoprolinase (ATP-hydrolysing): OPLAH (102494232).
* NADPH + Glutathione disulfide => NADP+ + Glutathione. 2 Glutathione + NADP+ <=> Glutathione disulfide + NADPH + H+ (R00115, EC 1.8.1.7). Catalysed by glutathione reductase (NADPH): GSR (102471842).
* Glutathione => Glutathione disulfide. Hydrogen peroxide + 2 Glutathione <=> Glutathione disulfide + 2 H2O (R00274, EC 1.11.1.9). Catalysed by glutathione peroxidase: GPX3 (102468455), GPX6 (102473362), GPX2 (102478939), GPX1 (102487453), GPX7 (102491022), 102495268, GPX5 (102495951), GPX8 (102502070).
* Glutathione => Cys-Gly + L-Glutamate. Glutathione + H2O <=> Cys-Gly + L-Glutamate (R00494, EC 3.4.19.13). Catalysed by gamma-glutamyltranspeptidase / glutathione hydrolase: GGT6 (102479706), GGT7 (102497336); gamma-glutamyltranspeptidase / glutathione hydrolase / leukotriene-C4 hydrolase: GGT5 (102484803), GGT1 (102485218).
* Cys-Gly => Glycine + L-Cysteine. Cys-Gly + H2O <=> L-Cysteine + Glycine (R00899, EC 3.4.11.1, 3.4.11.2). Catalysed by aminopeptidase N: ANPEP (102497415); cytosol aminopeptidase: LAP3 (102477514).
* Glutathione + L-Amino acid => (5-L-Glutamyl)-L-amino acid + Cys-Gly. Glutathione + L-Amino acid <=> Cys-Gly + (5-L-Glutamyl)-L-amino acid (R01262, EC 2.3.2.2). Catalysed by gamma-glutamyltranspeptidase / glutathione hydrolase: GGT6, GGT7; gamma-glutamyltranspeptidase / glutathione hydrolase / leukotriene-C4 hydrolase: GGT5, GGT1.
* (5-L-Glutamyl)-L-amino acid <=> 5-Oxoproline + L-Amino acid (R03749, EC 4.3.2.9). Catalysed by gamma-glutamylcyclotransferase: GGCT.
* Glutathione => Glutathione disulfide. Insulin + 2 Glutathione <=> Reduced insulin + Glutathione disulfide (R02824, EC 1.8.4.2). Catalysed by protein-disulfide reductase (glutathione): TXNDC12 (102497800).
* Glutathione => Glutathione disulfide. Lipid hydroperoxide + 2 Glutathione <=> Lipid + Glutathione disulfide + 2 H2O (R03167, EC 1.11.1.12). Catalysed by phospholipid-hydroperoxide glutathione peroxidase: GPX4 (102483947).
* RX + Glutathione => R-S-Glutathione. RX + Glutathione <=> Halide + R-S-Glutathione (R03522, EC 2.5.1.18). Catalysed by glutathione S-transferase: MGST2 (102470932), 102477020, 102477705, 102478253, MGST1 (102478748), GSTM1 (102479291), MGST3 (102479635), 102480006, GSTM3 (102481112), 102481953, 102483550, GSTO2 (102483771), GSTO1 (102485880), 102486356, GSTA1 (102487582), 102487997, 102490230, 102490659, 102491074, 102497215, 106733134; prostaglandin-H2 D-isomerase / glutathione transferase: HPGDS (102485301); glutathione S-transferase kappa 1: GSTK1 (102501334); glutathione S-transferase P: 102468765, 102470193; glutathione transferase: LANCL1 (102479896).
* R-S-Glutathione => R-S-Cysteinylglycine + L-Glutamate. R-S-Glutathione + H2O <=> R-S-Cysteinylglycine + L-Glutamate (R03916, EC 2.3.2.2). Catalysed by gamma-glutamyltranspeptidase / glutathione hydrolase: GGT6, GGT7; gamma-glutamyltranspeptidase / glutathione hydrolase / leukotriene-C4 hydrolase: GGT5, GGT1.
* R-S-Cysteinylglycine => S-Substituted L-cysteine + Glycine. R-S-Cysteinylglycine + H2O <=> S-Substituted L-cysteine + Glycine (R04951, EC 3.4.11.1, 3.4.11.2). Catalysed by aminopeptidase N: ANPEP; cytosol aminopeptidase: LAP3.
* S-Substituted L-cysteine + Acetyl-CoA => S-Substituted N-acetyl-L-cysteine. Acetyl-CoA + S-Substituted L-cysteine <=> CoA + S-Substituted N-acetyl-L-cysteine (R04950, EC 2.3.1.80). Catalysed by N-acetyltransferase 8: NAT8 (102482811).
* Glutathione => Glutathione disulfide. Protein dithiol + Glutathione disulfide <=> Protein disulfide + 2 Glutathione (R03915, EC 1.8.4.2). Catalysed by protein-disulfide reductase (glutathione): TXNDC12.
* Glutathione <=> Cys-Gly + 5-Oxoproline (R11861, EC 4.3.2.7). Catalysed by glutathione-specific gamma-glutamylcyclotransferase: CHAC1 (102472770), CHAC2 (102490107).
* Glutathione => Glutathione disulfide. 2 Glutathione + ROOH <=> Glutathione disulfide + H2O + ROH (R12578, EC 1.11.1.27). Catalysed by peroxiredoxin 6: PRDX6 (102500362).
* Spermidine => Spermine. S-Adenosylmethioninamine + Spermidine <=> 5'-Methylthioadenosine + Spermine (R02869, EC 2.5.1.22). Catalysed by spermine synthase: 102479200, SMS (102482622), 102492216.
* Tryparedoxin => Tryparedoxin disulfide. 2'-Deoxyribonucleoside diphosphate + Tryparedoxin disulfide + H2O <=> Ribonucleoside diphosphate + Tryparedoxin (R08363, EC 1.17.4.1). Catalysed by ribonucleoside-diphosphate reductase subunit M1: RRM1 (102488019); ribonucleoside-diphosphate reductase subunit M2: RRM2 (102493707), RRM2B (102496069).
* Trypanothione => Trypanothione disulfide. 2'-Deoxyribonucleoside diphosphate + Trypanothione disulfide + H2O <=> Ribonucleoside diphosphate + Trypanothione (R08364, EC 1.17.4.1). Catalysed by ribonucleoside-diphosphate reductase subunit M1: RRM1; ribonucleoside-diphosphate reductase subunit M2: RRM2, RRM2B.
* NADP+ => NADPH. Isocitrate + NADP+ <=> 2-Oxoglutarate + CO2 + NADPH + H+ (R00267, EC 1.1.1.42). Catalysed by isocitrate dehydrogenase: IDH1 (102469344), IDH2 (102485330).
* NADP+ => NADPH. 6-Phospho-D-gluconate + NADP+ <=> D-Ribulose 5-phosphate + CO2 + NADPH + H+ (R01528, EC 1.1.1.44). Catalysed by 6-phosphogluconate dehydrogenase: PGD (102492371).
* NADP+ => NADPH. beta-D-Glucose 6-phosphate + NADP+ <=> D-Glucono-1,5-lactone 6-phosphate + NADPH + H+ (R02736, EC 1.1.1.363, 1.1.1.49). Catalysed by glucose-6-phosphate 1-dehydrogenase: G6PD (102473141).
* L-Ornithine => Putrescine. L-Ornithine <=> Putrescine + CO2 (R00670, EC 4.1.1.17). Catalysed by ornithine decarboxylase: 102488167, ODC1 (102492883).
* Putrescine => Spermidine. S-Adenosylmethioninamine + Putrescine <=> 5'-Methylthioadenosine + Spermidine (R01920, EC 2.5.1.16). Catalysed by spermidine synthase: SRM (102476000).
* Cadaverine => Aminopropylcadaverine. S-Adenosylmethioninamine + Cadaverine <=> 5'-Methylthioadenosine + Aminopropylcadaverine (R08359, EC 2.5.1.16). Catalysed by spermidine synthase: SRM.

Name of this pathway: Glutathione metabolism - Tupaia chinensis (Chinese tree shrew)
KEGG pathway tup00480
Class: Metabolism > Metabolism of other amino acids

## Modules complete in this genome
* Glutathione biosynthesis, glutamate => glutathione (M00118)
